Organism: Rattus norvegicus (translated from human by orthology)
Evidence: text mining, prediction, high-throughput screens or automatic expansion of pathway diagrams; not curated as such by hand

Text-mined or predicted regulation:
Transcription factors without a cited paper, each regulates transcription of [this gene product]: A0A8I5ZMQ8, Fos, Foxa1, Gata2, Gata3, Tfap2c, Tp53 [PAZAR, DoRothEA confidence D]; A0A8I6AEB9 [ReMap, DoRothEA confidence D]

Target: Ccdc158
Identifier: D3ZHH5